Organism: Lotus japonicus
Source: MapMan bin assignment (MapMan store resource 543)

Genes assigned to this bin (1):
- lotjagi3g1v0045600

MapMan bin: Protein modification > methylation > lysine N-methyltransferase activities > PrmA-type lysine N-methyltransferase
Identifier: 18.10.1.2
Parent bin: Protein modification > methylation > lysine N-methyltransferase activities
